A KEGG organism pathway
Organism: Citrobacter tructae (Prokaryotes > Bacteria > Enterobacteria > Citrobacter)
The steps and any description are KEGG's general ones. This genome's genes are matched to them by orthology.
Only part of this genome's gene assignments is listed here.

## Reaction sequence 1
1. Acetyl-CoA <=> Acetyl phosphate. Acetyl-CoA + Orthophosphate <=> CoA + Acetyl phosphate (R00230, EC 2.3.1.8). Catalysed by phosphate acetyltransferase: E4Z61_01275.
2. Acetyl phosphate <=> Acetate. ATP + Acetate <=> ADP + Acetyl phosphate (R00315, EC 2.7.2.1). Catalysed by acetate kinase: E4Z61_01280.

## Reaction sequence 2 (genes listed for only part of it)
1. Acetyl-CoA => Pyruvate. 2 Reduced ferredoxin + Acetyl-CoA + CO2 + 2 H+ <=> 2 Oxidized ferredoxin + Pyruvate + CoA (R01196, EC 1.2.7.1). Catalysed by pyruvate-ferredoxin/flavodoxin oxidoreductase: nifJ (E4Z61_05670). Alternatively: Pyruvate + CoA + Oxidized flavodoxin <=> Acetyl-CoA + CO2 + Reduced flavodoxin (R10866, EC 1.2.8.1). Catalysed by pyruvate-ferredoxin/flavodoxin oxidoreductase: nifJ.
2. Pyruvate => Phosphoenolpyruvate. ATP + Pyruvate + H2O <=> AMP + Phosphoenolpyruvate + Orthophosphate (R00199, EC 2.7.9.2). Catalysed by pyruvate, water dikinase: ppsA (E4Z61_03935).
3. Phosphoenolpyruvate => Oxaloacetate. Orthophosphate + Oxaloacetate <=> H2O + Phosphoenolpyruvate + CO2 (R00345, EC 4.1.1.31). Catalysed by phosphoenolpyruvate carboxylase: E4Z61_15930.
4. Oxaloacetate => (S)-Malate. (S)-Malate + NAD+ <=> Oxaloacetate + NADH + H+ (R00342, EC 1.1.1.37). Catalysed by malate dehydrogenase: mdh (E4Z61_19380).
5. (S)-Malate <=> Fumarate. (S)-Malate <=> Fumarate + H2O (R01082, EC 4.2.1.2). Catalysed by fumarate hydratase D: fumD (E4Z61_04130); fumarate hydratase, class I: E4Z61_04625, E4Z61_09985, E4Z61_15000; fumarate hydratase, class II: fumC (E4Z61_04630); fumarate hydratase E: E4Z61_20925.
6. Fumarate <=> Succinate. Quinone + Succinate <=> Hydroquinone + Fumarate (R02164, EC 1.3.5.1). Catalysed by succinate dehydrogenase flavoprotein subunit: sdhA (E4Z61_10040); succinate dehydrogenase iron-sulfur subunit: E4Z61_10035; succinate dehydrogenase cytochrome b subunit: sdhC (E4Z61_10050); succinate dehydrogenase membrane anchor subunit: sdhD (E4Z61_10045); succinate dehydrogenase flavoprotein subunit: frdA (E4Z61_14775); succinate dehydrogenase iron-sulfur subunit: E4Z61_14780; succinate dehydrogenase subunit C: frdC (E4Z61_14785); succinate dehydrogenase subunit D: frdD (E4Z61_14790).
7. Succinate => Succinyl-CoA. ATP + Succinate + CoA <=> ADP + Orthophosphate + Succinyl-CoA (R00405, EC 6.2.1.5). Catalysed by succinyl-CoA synthetase alpha subunit: sucD (E4Z61_10015); succinyl-CoA synthetase beta subunit: sucC (E4Z61_10020).
8. Succinyl-CoA => 2-Oxoglutarate. Reaction R01197.
9. 2-Oxoglutarate => Isocitrate. Isocitrate + NADP+ <=> 2-Oxoglutarate + CO2 + NADPH + H+ (R00267, EC 1.1.1.42). Catalysed by isocitrate dehydrogenase: E4Z61_03315.
10. Isocitrate => cis-Aconitate. Isocitrate <=> cis-Aconitate + H2O (R01900, EC 4.2.1.3). Catalysed by aconitate hydratase 2 / 2-methylisocitrate dehydratase: acnB (E4Z61_12985); aconitate hydratase A / 2-methylisocitrate dehydratase: acnA (E4Z61_06030).
11. cis-Aconitate => Citrate. Citrate <=> cis-Aconitate + H2O (R01325, EC 4.2.1.3). Catalysed by aconitate hydratase 2 / 2-methylisocitrate dehydratase: acnB; aconitate hydratase A / 2-methylisocitrate dehydratase: acnA.
12. Citrate => (3S)-Citryl-CoA. Reaction R01322.
13. (3S)-Citryl-CoA => Oxaloacetate + Acetyl-CoA. Reaction R00354.

## Further reactions
  Acetyl-CoA => Malonyl-CoA. ATP + Acetyl-CoA + HCO3- <=> ADP + Orthophosphate + Malonyl-CoA (R00742, EC 6.4.1.2). Catalysed by acetyl-CoA carboxylase, biotin carboxylase subunit: accC (E4Z61_19275); acetyl-CoA carboxylase carboxyl transferase subunit alpha: accA (E4Z61_12640); acetyl-CoA carboxylase carboxyl transferase subunit beta: accD (E4Z61_00810); acetyl-CoA carboxylase biotin carboxyl carrier protein: accB (E4Z61_19280).
  (R)-Methylmalonyl-CoA <=> Succinyl-CoA (R00833, EC 5.4.99.2). Catalysed by methylmalonyl-CoA mutase: scpA (E4Z61_20985).
  Acetoacetyl-CoA => Acetyl-CoA. 2 Acetyl-CoA <=> CoA + Acetoacetyl-CoA (R00238, EC 2.3.1.9). Catalysed by acetyl-CoA C-acetyltransferase: E4Z61_01555, E4Z61_05095, E4Z61_21240.
  CO2 => Formate. CO2 + Hydrogen <=> Formate (R12754, EC 1.17.98.5). Catalysed by formate dehydrogenase (hydrogenase) / hydrogen-dependent carbon dioxide reductase: E4Z61_03475, E4Z61_15210.
  10-Formyltetrahydrofolate => 5,10-Methenyltetrahydrofolate. 5,10-Methenyltetrahydrofolate + H2O <=> 10-Formyltetrahydrofolate + H+ (R01655, EC 3.5.4.9). Catalysed by methylenetetrahydrofolate dehydrogenase (NADP+) / methenyltetrahydrofolate cyclohydrolase: folD (E4Z61_10940).
  5,10-Methenyltetrahydrofolate => 5,10-Methylenetetrahydrofolate. 5,10-Methylenetetrahydrofolate + NADP+ <=> 5,10-Methenyltetrahydrofolate + NADPH (R01220, EC 1.5.1.5). Catalysed by methylenetetrahydrofolate dehydrogenase (NADP+) / methenyltetrahydrofolate cyclohydrolase: folD.
  5,10-Methylenetetrahydrofolate => 5-Methyltetrahydrofolate. 5-Methyltetrahydrofolate + NAD+ <=> 5,10-Methylenetetrahydrofolate + NADH + H+ (R07168, EC 1.5.1.54). Catalysed by methylenetetrahydrofolate reductase (NADH): metF (E4Z61_15990).
  Acetate => Acetyl-CoA. ATP + Acetate + CoA <=> AMP + Diphosphate + Acetyl-CoA (R00235, EC 6.2.1.1). Catalysed by acetyl-CoA synthetase: acs (E4Z61_15255).

This pathway is Carbon fixation pathways in prokaryotes - Citrobacter tructae.
KEGG pathway citz00720
Class: Metabolism > Energy metabolism

## Modules complete in this genome
  Phosphate acetyltransferase-acetate kinase pathway, acetyl-CoA => acetate (M00579)
